Organism: Metamycoplasma phocicerebrale. Proteins placed by automatic annotation (unreviewed entries).

Member: phosphopentomutase (EC 5.4.2.7). Genes: deoB (DMC14_002855, A0A3Q9V9R0)
  2-deoxy-alpha-D-ribose 1-phosphate = 2-deoxy-D-ribose 5-phosphate [RHEA:27658]
  alpha-D-ribose 1-phosphate = D-ribose 5-phosphate [RHEA:18793]

Pathway: 5-phospho-alpha-D-ribose 1-diphosphate biosynthesis (metabolic intermediate biosynthesis) in Metamycoplasma phocicerebrale.
